A KEGG organism pathway
Organism: Thermaerobacter sp. FW80 (Prokaryotes > Bacteria > Clostridia > Thermaerobacter)
Projected from a reference pathway through KEGG orthologs, so not all of it need apply to this organism.

[Reactions]
  3-Hydroxy-3-(4-methylpent-3-en-1-yl)glutaryl-CoA => 7-Methyl-3-oxo-6-octenoyl-CoA. 3-Hydroxy-3-(4-methylpent-3-en-1-yl)glutaryl-CoA <=> 7-Methyl-3-oxo-6-octenoyl-CoA + Acetate (R08090, EC 4.1.3.4). Catalysed by hydroxymethylglutaryl-CoA lyase: E1B22_08910.
  7-Methyl-3-oxo-6-octenoyl-CoA => 5-Methylhex-4-enoyl-CoA. 7-Methyl-3-oxo-6-octenoyl-CoA + CoA <=> 5-Methylhex-4-enoyl-CoA + Acetyl-CoA (R08091, EC 2.3.1.16). Catalysed by acetyl-CoA acyltransferase: E1B22_05620, E1B22_08165.
  (2E)-5-Methylhexa-2,4-dienoyl-CoA => 3-Hydroxy-5-methylhex-4-enoyl-CoA. (2E)-5-Methylhexa-2,4-dienoyl-CoA + H2O <=> 3-Hydroxy-5-methylhex-4-enoyl-CoA (R08093, EC 4.2.1.17). Catalysed by enoyl-CoA hydratase: E1B22_10635.
  5-Methyl-3-oxo-4-hexenoyl-CoA => 3-Methylcrotonyl-CoA. 5-Methyl-3-oxo-4-hexenoyl-CoA + CoA <=> 3-Methylcrotonyl-CoA + Acetyl-CoA (R08095, EC 2.3.1.16). Catalysed by acetyl-CoA acyltransferase: E1B22_05620, E1B22_08165.
  cis-2-Methyl-5-isopropylhexa-2,5-dienoyl-CoA => 3-Hydroxy-2,6-dimethyl-5-methylene-heptanoyl-CoA. cis-2-Methyl-5-isopropylhexa-2,5-dienoyl-CoA + H2O <=> 3-Hydroxy-2,6-dimethyl-5-methylene-heptanoyl-CoA (R06411, EC 4.2.1.17). Catalysed by enoyl-CoA hydratase: E1B22_10635.
  trans-2-Methyl-5-isopropylhexa-2,5-dienoyl-CoA => 3-Hydroxy-2,6-dimethyl-5-methylene-heptanoyl-CoA. trans-2-Methyl-5-isopropylhexa-2,5-dienoyl-CoA + H2O <=> 3-Hydroxy-2,6-dimethyl-5-methylene-heptanoyl-CoA (R06412, EC 4.2.1.17). Catalysed by enoyl-CoA hydratase: E1B22_10635.

The pathway described above: Pinene, camphor and geraniol degradation - Thermaerobacter sp. FW80
KEGG pathway thef00907
Class: Metabolism > Metabolism of terpenoids and polyketides
